Bifidobacterium animalis B06

Carbohydrate-active enzymes of this genome, by CAZy family (locus or protein name [GenBank protein]).
Taxonomy ID: 28025
Lineage: cellular organisms; Bacteria; Bacillati; Actinomycetota; Actinomycetes; Bifidobacteriales; Bifidobacteriaceae; Bifidobacterium
Glycoside Hydrolases (GH) in 39 proteins; GlycosylTransferases (GT) in 33 proteins; Carbohydrate Esterases (CE) in 6 proteins; Carbohydrate-Binding Modules (CBM) in 11 proteins

GH1 (1): FVF64_00525 [QEG47725.1]
GH2 (2): FVF64_01150 [QEG49113.1]; FVF64_02240 [QEG48038.1]
GH3 (3): FVF64_07610 [QEG48983.1]; FVF64_04950 [QEG48518.1]; FVF64_08260 [QEG49094.1]
GH5+CBM10 (1): FVF64_07110 [QEG48901.1]
GH13 (8): FVF64_07680 [QEG48996.1]; FVF64_05485 [QEG48612.1]; FVF64_04455 (fragment) [QEG48434.1]; FVF64_07830 [QEG49017.1]; FVF64_04460 (fragment) [QEG48435.1]; FVF64_00450 [QEG47711.1]; FVF64_04590 [QEG48455.1]; FVF64_07145 [QEG48907.1]
GH25 (2): FVF64_07440 [QEG48954.1]; FVF64_07435 [QEG48953.1]
GH30 (2): FVF64_08285 [QEG49099.1]; FVF64_06950 [QEG48874.1]
GH32 (1): FVF64_06065 [QEG48718.1]
GH36 (3): FVF64_07840 [QEG49019.1]; FVF64_07540 [QEG48970.1]; FVF64_07870 [QEG49023.1]
GH42 (2): FVF64_08290 [QEG49100.1]; FVF64_02275 [QEG48045.1]
GH43 (1): FVF64_02415 [QEG48068.1]
GH43+CBM91 (2): FVF64_02455 [QEG48075.1]; FVF64_02440 [QEG48072.1]
GH51 (1): FVF64_00045 [QEG47639.1]
GH77 (2): FVF64_01705 (MalQ) [QEG47938.1]; FVF64_07685 (MalQ) [QEG48997.1]
GH94 (1): FVF64_06965 (fragment) [QEG49190.1]
GH127 (1): FVF64_07810 [QEG49013.1]
GHnc (1): FVF64_06710 [QEG48828.1]
GT1 (2): FVF64_06865 (fragment) [QEG48857.1]; FVF64_06860 (fragment) [QEG48856.1]
GT2 (16): FVF64_06790 [QEG49188.1]; FVF64_06765 [QEG48839.1]; FVF64_06875 [QEG48859.1]; FVF64_07410 [QEG48948.1]; FVF64_07480 [QEG48959.1]; FVF64_06780 [QEG48842.1]; FVF64_06730 [QEG48832.1]; FVF64_06870 [QEG48858.1]; FVF64_07430 [QEG48952.1]; FVF64_07405 [QEG48947.1]; FVF64_02320 [QEG48050.1]; FVF64_06755 [QEG48837.1]; FVF64_06770 [QEG48840.1]; FVF64_06635 [QEG48815.1]; FVF64_02310 [QEG48048.1]; FVF64_06815 [QEG48847.1]
GT4 (4): FVF64_05330 [QEG48585.1]; FVF64_02910 [QEG48161.1]; FVF64_03955 [QEG49141.1]; FVF64_04275 (GlgA) [QEG49146.1]
GT28 (1): FVF64_05845 (MurG) [QEG48676.1]
GT35 (1): FVF64_00100 (GlgP) [QEG47650.1]
GT39 (1): FVF64_07580 [QEG48978.1]
GT51 (2): FVF64_06650 [QEG48818.1]; FVF64_00875 [QEG47790.1]
GT111 (1): FVF64_06785 [QEG48843.1]
GT119 (2): FVF64_05850 [QEG48677.1]; FVF64_00165 [QEG47662.1]
GT127 (1): FVF64_06775 [QEG48841.1]
GTnc (2): FVF64_06795 [QEG48844.1]; FVF64_04835 [QEG48497.1]
CE2 (1): FVF64_00520 [QEG47724.1]
CE4 (2): FVF64_00390 [QEG49108.1]; FVF64_00625 [QEG47744.1]
CE20 (2): FVF64_02445 [QEG48073.1]; FVF64_00510 [QEG47722.1]
CEnc (1): FVF64_02195 [QEG48029.1]
CBM23 (2): FVF64_08085 (fragment) [QEG49063.1]; FVF64_08090 [QEG49064.1]
CBM48+GH13 (5): FVF64_07660 [QEG48993.1]; FVF64_01720 (GlgX) [QEG47941.1]; FVF64_04450 (fragment) [QEG49147.1]; FVF64_04710 (GlgX) [QEG49157.1]; FVF64_04800 (GlgB) [QEG48491.1]
CBM50 (1): FVF64_05910 [QEG48689.1]